Psychrobacter_glaciei_S31_bc26_testmultiplegenomes (TheMEMOLab/SalmonMicrobialGenomeAtlas_SMGA): Glyoxylate and dicarboxylate metabolism
Organism: Psychrobacter glaciei
5 reactions and 11 genes.

1. Formate Dehydrogenase (FDH), EC 1.2.1.2
   Formate + NAD+ -> CO2 + NADH  (cytosol)
   Genes: Psychrobacter_glaciei_S31_bc26__testmultiplegenomes.RAST.CDS.795

2. glu-L[c]:ferredoxin oxidoreductase (transaminating) (GLFRDO)
   Oxidized ferredoxin + 2 L-glutamate <-> 2-Oxoglutarate + Reduced ferredoxin + L-glutamine  (cytosol)
   Genes: Psychrobacter_glaciei_S31_bc26__testmultiplegenomes.RAST.CDS.1643

3. Glyoxylate synthase, reversible (GLXS)
   CoA + H+ + L-malate <-> Acetyl-CoA + glyoxylate + H2O  (cytosol)
   Genes: Psychrobacter_glaciei_S31_bc26__testmultiplegenomes.RAST.CDS.538

4. Glyoxylate Oxidase (GLXO1)
   glyoxylate + H2O + NAD+ -> 2 H+ + NADH + oxalate(2-)  (cytosol)
   Genes: Psychrobacter_glaciei_S31_bc26__testmultiplegenomes.RAST.CDS.1630 or Psychrobacter_glaciei_S31_bc26__testmultiplegenomes.RAST.CDS.1596 or Psychrobacter_glaciei_S31_bc26__testmultiplegenomes.RAST.CDS.584 or Psychrobacter_glaciei_S31_bc26__testmultiplegenomes.RAST.CDS.1458 or Psychrobacter_glaciei_S31_bc26__testmultiplegenomes.RAST.CDS.1092

5. Phosphoglycolate Phosphatase (PGLYCP), EC 3.1.3.18
   2-phosphonatoglycolate(3-) + H2O -> glycolate + phosphate  (cytosol)
   Genes: Psychrobacter_glaciei_S31_bc26__testmultiplegenomes.RAST.CDS.2778 or Psychrobacter_glaciei_S31_bc26__testmultiplegenomes.RAST.CDS.2560 or Psychrobacter_glaciei_S31_bc26__testmultiplegenomes.RAST.CDS.2560 or Psychrobacter_glaciei_S31_bc26__testmultiplegenomes.RAST.CDS.2362